Pathway: Propanoate metabolism - Hyaena hyaena (striped hyena)
KEGG pathway hhv00640
Organism: Hyaena hyaena (striped hyena) (Eukaryotes > Animals > Mammals > Carnivora)
Projected from a reference pathway through KEGG orthologs, so not all of it need apply to this organism.
Class: Metabolism > Carbohydrate metabolism

## Propanoyl-CoA metabolism, propanoyl-CoA => succinyl-CoA (module M00741, complete in this genome)
1. Propanoyl-CoA => (S)-Methylmalonyl-CoA. ATP + Propanoyl-CoA + HCO3- <=> ADP + Orthophosphate + (S)-Methylmalonyl-CoA (R01859, EC 6.4.1.3). Catalysed by propionyl-CoA carboxylase alpha subunit: PCCA (120246656); propionyl-CoA carboxylase beta subunit: PCCB (120248230).
2. (S)-Methylmalonyl-CoA <=> (R)-Methylmalonyl-CoA. (R)-Methylmalonyl-CoA <=> (S)-Methylmalonyl-CoA (R02765, EC 5.1.99.1). Catalysed by methylmalonyl-CoA/ethylmalonyl-CoA epimerase: MCEE (120220171).
3. (R)-Methylmalonyl-CoA <=> Succinyl-CoA (R00833, EC 5.4.99.2). Catalysed by methylmalonyl-CoA mutase: MMUT (120224640).

## Malonate semialdehyde pathway, propanoyl-CoA => acetyl-CoA (module M00013, partly present)
1. Propanoyl-CoA <=> Propenoyl-CoA. Electron-transferring flavoprotein + Propanoyl-CoA <=> Reduced electron-transferring flavoprotein + Propenoyl-CoA (R04432, EC 1.3.8.1). Catalysed by butyryl-CoA dehydrogenase: ACADS (120239336). Alternatively: Propanoyl-CoA + Oxygen <=> Propenoyl-CoA + Hydrogen peroxide (R12356, EC 1.3.3.6). Catalysed by acyl-CoA oxidase: ACOX1 (120228256), ACOX3 (120231813).
2. Propenoyl-CoA <=> 3-Hydroxypropionyl-CoA. 3-Hydroxypropionyl-CoA <=> Propenoyl-CoA + H2O (R03045, EC 4.2.1.17). Catalysed by enoyl-CoA hydratase: ECHS1 (120245384); enoyl-CoA hydratase / 3-hydroxyacyl-CoA dehydrogenase / 3,2-trans-enoyl-CoA isomerase: EHHADH (120238074); enoyl-CoA hydratase / long-chain 3-hydroxyacyl-CoA dehydrogenase: HADHA (120235789).
3. 3-Hydroxypropionyl-CoA => 3-Hydroxypropanoate. 3-Hydroxypropanoate + CoA <=> 3-Hydroxypropionyl-CoA + H2O (R03158, EC 3.1.2.4). Catalysed by 3-hydroxyisobutyryl-CoA hydrolase: HIBCH (120233470).
4. 3-Hydroxypropanoate <=> 3-Oxopropanoate. Reaction R01608. No gene is listed for this step.
5. 3-Oxopropanoate => Acetyl-CoA. 3-Oxopropanoate + CoA + NAD+ <=> Acetyl-CoA + CO2 + NADH + H+ (R00705, EC 1.2.1.18, 1.2.1.27). Catalysed by malonate-semialdehyde dehydrogenase (acetylating) / methylmalonate-semialdehyde dehydrogenase: ALDH6A1 (120231978). Alternatively: 3-Oxopropanoate + CoA + NADP+ <=> Acetyl-CoA + CO2 + NADPH + H+ (R00706, EC 1.2.1.18). Catalysed by malonate-semialdehyde dehydrogenase (acetylating) / methylmalonate-semialdehyde dehydrogenase: ALDH6A1.

## Further reactions
Propanoyl-CoA <=> Propionyladenylate. Propionyladenylate + CoA <=> AMP + Propanoyl-CoA (R00926, EC 6.2.1.1, 6.2.1.17). Catalysed by acetyl-CoA synthetase: ACSS1 (120223617), ACSS2 (120242763); propionyl-CoA synthetase: ACSS3 (120233964).
Propionyladenylate <=> Propanoate. ATP + Propanoate <=> Diphosphate + Propionyladenylate (R01354, EC 6.2.1.1, 6.2.1.17). Catalysed by acetyl-CoA synthetase: ACSS1, ACSS2; propionyl-CoA synthetase: ACSS3.
Thiamin diphosphate + 2-Oxobutanoate => 2-(alpha-Hydroxypropyl)thiamine diphosphate. 2-Oxobutanoate + Thiamin diphosphate <=> 2-(alpha-Hydroxypropyl)thiamine diphosphate + CO2 (R10996, EC 1.2.4.4). Catalysed by 2-oxoisovalerate dehydrogenase E1 component subunit alpha: BCKDHA (120241149); 2-oxoisovalerate dehydrogenase E1 component subunit beta: BCKDHB (120223126).
2-(alpha-Hydroxypropyl)thiamine diphosphate + Enzyme N6-(lipoyl)lysine <=> Enzyme N6-(S-propyldihydrolipoyl)lysine + Thiamin diphosphate (R10997, EC 1.2.4.4). Catalysed by 2-oxoisovalerate dehydrogenase E1 component subunit alpha: BCKDHA; 2-oxoisovalerate dehydrogenase E1 component subunit beta: BCKDHB.
Enzyme N6-(S-propyldihydrolipoyl)lysine => Enzyme N6-(dihydrolipoyl)lysine + Propanoyl-CoA. Propanoyl-CoA + Enzyme N6-(dihydrolipoyl)lysine <=> CoA + Enzyme N6-(S-propyldihydrolipoyl)lysine (R10998, EC 2.3.1.168). Catalysed by 2-oxoisovalerate dehydrogenase E2 component (dihydrolipoyl transacylase): DBT (120229467).
Enzyme N6-(dihydrolipoyl)lysine => Enzyme N6-(lipoyl)lysine. Enzyme N6-(dihydrolipoyl)lysine + NAD+ <=> Enzyme N6-(lipoyl)lysine + NADH + H+ (R07618, EC 1.8.1.4). Catalysed by dihydrolipoyl dehydrogenase: DLD (120241859).
beta-Alanine <=> 3-Oxopropanoate. beta-Alanine + 2-Oxoglutarate <=> 3-Oxopropanoate + L-Glutamate (R00908, EC 2.6.1.19). Catalysed by 4-aminobutyrate aminotransferase / (S)-3-amino-2-methylpropionate transaminase: ABAT (120239832).
Acetyl-CoA => Malonyl-CoA. ATP + Acetyl-CoA + HCO3- <=> ADP + Orthophosphate + Malonyl-CoA (R00742, EC 6.4.1.2). Catalysed by acetyl-CoA carboxylase / biotin carboxylase 2: ACACB (120237339); acetyl-CoA carboxylase / biotin carboxylase 1: ACACA (120248107).
Malonyl-CoA => Acetyl-CoA. Malonyl-CoA <=> Acetyl-CoA + CO2 (R00233, EC 4.1.1.9). Catalysed by malonyl-CoA decarboxylase: MLYCD (120227985).
(S)-Methylmalonyl-CoA => Propanoyl-CoA. (S)-Methylmalonyl-CoA <=> Propanoyl-CoA + CO2 (R00923, EC 4.1.1.-). Catalysed by ethylmalonyl-CoA/methylmalonyl-CoA decarboxylase: ECHDC1 (120247810).
(S)-Methylmalonate semialdehyde => Propanoyl-CoA. (S)-Methylmalonate semialdehyde + CoA + NAD+ <=> Propanoyl-CoA + CO2 + NADH + H+ (R00935, EC 1.2.1.27). Catalysed by malonate-semialdehyde dehydrogenase (acetylating) / methylmalonate-semialdehyde dehydrogenase: ALDH6A1.
Succinate <=> Succinyl-CoA. GTP + Succinate + CoA <=> GDP + Orthophosphate + Succinyl-CoA (R00432, EC 6.2.1.4). Catalysed by succinyl-CoA synthetase alpha subunit: SUCLG1 (120220504); succinyl-CoA synthetase beta subunit: SUCLA2 (120220842), SUCLG2 (120242886).
2-Hydroxybutanoic acid <=> 2-Oxobutanoate. 2-Hydroxybutanoic acid + NAD+ <=> 2-Oxobutanoate + NADH + H+ (R01000, EC 1.1.1.27). Catalysed by L-lactate dehydrogenase: 120223191, 120225933, LDHAL6B (120233040), LDHA (120234783), 120234812, LDHB (120235999).

## Modules complete in this genome
Propanoyl-CoA metabolism, propanoyl-CoA => succinyl-CoA (M00741)
